MapMan bin: Protein homeostasis > proteolysis > serine-type peptidase activities > chloroplast Clp-type protease complex
Species: Fragaria vesca
Database: MapMan bin assignment (PLAZA 5.0)
Identifier: 19.4.2.9
Parent bin: Protein homeostasis > proteolysis > serine-type peptidase activities
Child terms with annotated genes: Protein homeostasis > proteolysis > serine-type peptidase activities > chloroplast Clp-type protease complex > proteolytic core component ClpP1/3-6 (4); Protein homeostasis > proteolysis > serine-type peptidase activities > chloroplast Clp-type protease complex > non-proteolytic core component ClpR (3); Protein homeostasis > proteolysis > serine-type peptidase activities > chloroplast Clp-type protease complex > plant-specific stabilizing component ClpT (2); Protein homeostasis > proteolysis > serine-type peptidase activities > chloroplast Clp-type protease complex > chaperone component ClpC (1); Protein homeostasis > proteolysis > serine-type peptidase activities > chloroplast Clp-type protease complex > chaperone component ClpD (1); Protein homeostasis > proteolysis > serine-type peptidase activities > chloroplast Clp-type protease complex > adaptor component ClpS (1); Protein homeostasis > proteolysis > serine-type peptidase activities > chloroplast Clp-type protease complex > adaptor component ClpF (1)

Protein homeostasis > proteolysis > serine-type peptidase activities > chloroplast Clp-type protease complex > proteolytic core component ClpP1/3-6 (4):
- FvH4_2g13930
- FvH4_3g11210
- FvH4_5g39050
- FvH4_7g04110

Protein homeostasis > proteolysis > serine-type peptidase activities > chloroplast Clp-type protease complex > non-proteolytic core component ClpR (3):
- FvH4_2g04150
- FvH4_5g20310
- FvH4_6g06550

Protein homeostasis > proteolysis > serine-type peptidase activities > chloroplast Clp-type protease complex > plant-specific stabilizing component ClpT (2):
- FvH4_5g00880
- FvH4_7g00050

Protein homeostasis > proteolysis > serine-type peptidase activities > chloroplast Clp-type protease complex > chaperone component ClpC (1):
- FvH4_5g09290

Protein homeostasis > proteolysis > serine-type peptidase activities > chloroplast Clp-type protease complex > chaperone component ClpD (1):
- FvH4_5g10020

Protein homeostasis > proteolysis > serine-type peptidase activities > chloroplast Clp-type protease complex > adaptor component ClpS (1):
- FvH4_5g12540

Protein homeostasis > proteolysis > serine-type peptidase activities > chloroplast Clp-type protease complex > adaptor component ClpF (1):
FvH4_4g30500
